RNA biosynthesis > transcriptional regulation > Homeobox  transcription factor superfamily > transcription factor (HD-ZIP I/II)
Dioscorea dumetorum, MapMan bin assignment (PLAZA 5.0)

Identifier: 15.5.3.1
Parent bin: RNA biosynthesis > transcriptional regulation > Homeobox  transcription factor superfamily

Genes assigned to this bin (41):
- DDU033G0001
- DDU049G0098
- DDU049G0242
- DDU053G0005
- DDU102G0041
- DDU102G0054
- DDU139G0031
- DDU141G0011
- DDU206G0012
- DDU222G0004
- DDU273G0037
- DDU274G0177
- DDU385G0004
- DDU394G0045
- DDU407G0170
- DDU427G0014
- DDU440G0059
- DDU440G0086
- DDU440G0143
- DDU473G0190
- DDU500G0332
- DDU509G0217
- DDU521G0127
- DDU544G0015
- DDU550G0057
- DDU556G1080
- DDU565G0258
- DDU612G0055
- DDU613G0117
- DDU613G0758
- DDU624G0032
- DDU643G0056
- DDU693G0866
- DDU758G0003
- DDU763G0011
- DDU765G0002
- DDU767G0013
- DDU775G0105
- DDU784G0009
- DDU801G0107
- DDU908G0007
